L-threonine biosynthesis in Shewanella livingstonensis

Class: Amino-acid biosynthesis. Proteins placed by automatic annotation (unreviewed entries).

Sub-pathway: L-threonine from L-aspartate
Step 1 of 5: aspartate kinase (EC 2.7.2.4). Genes: lysC (EGC82_04185, A0A3G8M1U1)
  L-aspartate + ATP = 4-phospho-L-aspartate + ADP [RHEA:23776]
Step 1 of 5: aspartate kinase (EC 2.7.2.4); homoserine dehydrogenase (EC 1.1.1.3). Genes: EGC82_16705 (A0A3G8LXU7), EGC82_19570 (A0A3G8LYJ8)
  L-aspartate + ATP = 4-phospho-L-aspartate + ADP [RHEA:23776]
  L-homoserine + NAD(+) = L-aspartate 4-semialdehyde + NADH + H(+) [RHEA:15757]
  L-homoserine + NADP(+) = L-aspartate 4-semialdehyde + NADPH + H(+) [RHEA:15761]
Step 2 of 5: aspartate-semialdehyde dehydrogenase (EC 1.2.1.11). Genes: asd (EGC82_14345, A0A3G8LY64)
  L-aspartate 4-semialdehyde + phosphate + NADP(+) = 4-phospho-L-aspartate + NADPH + H(+) [RHEA:24284]
Step 4 of 5: homoserine kinase (EC 2.7.1.39). Genes: thrB (EGC82_16700, A0A3G8M2T7)
  L-homoserine + ATP = O-phospho-L-homoserine + ADP + H(+) [RHEA:13985]
Step 5 of 5: threonine synthase (EC 4.2.3.1). Genes: EGC82_16695 (A0A3G8LWT0)
  O-phospho-L-homoserine + H2O = L-threonine + phosphate [RHEA:10840]
